# Protein homeostasis > ubiquitin-proteasome system > ubiquitin-fold protein conjugation > ubiquitin conjugation (ubiquitylation) > ubiquitin-ligase E3 activities > RBR-type E3 ligase activities > E3 ubiquitin ligase (RBR-Ariadne)

Organism: Beta vulgaris subsp. vulgaris
Source: MapMan bin assignment (MapMan store resource 534)

Genes assigned to this bin (6):
- bv1_013200_yeoq
- bv3_054880_ugrx
- bv3_066440_kpep
- bv3_066450_hstn
- bv4_074750_hepm
- bv5_119640_euwj

Identifier: 19.2.2.1.4.4.1
Parent bin: Protein homeostasis > ubiquitin-proteasome system > ubiquitin-fold protein conjugation > ubiquitin conjugation (ubiquitylation) > ubiquitin-ligase E3 activities > RBR-type E3 ligase activities
